Tricarboxylic acid cycle in Heyndrickxia ginsengihumi

Class: Carbohydrate metabolism. Proteins placed by automatic annotation (unreviewed entries).

Sub-pathway: (S)-malate from fumarate
Step 1 of 1: fumarate hydratase (EC 4.2.1.2). Genes: fumC (G4D61_02880, A0A0A6V910)
  (S)-malate = fumarate + H2O [RHEA:12460]

Sub-pathway: oxaloacetate from (S)-malate (quinone route)
Step 1 of 1: malate dehydrogenase (quinone) (EC 1.1.5.4). Genes: mqo (G4D61_02165, A0A0A6VD34)
  (S)-malate + a quinone = a quinol + oxaloacetate [RHEA:46012]

Sub-pathway: isocitrate from oxaloacetate
Step 1 of 2: citrate synthase (unknown stereospecificity) (EC 2.3.3.16); citrate (Si)-synthase (EC 2.3.3.1). Genes: mmgD (G4D61_07955, A0A0A6VD76), citZ (G4D61_14270, A0A0A6XW89)
  oxaloacetate + acetyl-CoA + H2O = citrate + CoA + H(+) [RHEA:16845]
Step 2 of 2: aconitate hydratase (EC 4.2.1.3). Genes: acnA (G4D61_14020, A0A6M0P8L5)
  citrate = D-threo-isocitrate [RHEA:10336]

Sub-pathway: succinate from succinyl-CoA (ligase route)
Step 1 of 1: succinate--CoA ligase (ADP-forming) (EC 6.2.1.5); succinate--CoA ligase (GDP-forming) (EC 6.2.1.4). Genes: sucC (G4D61_06400, A0A0A6VCY8), sucD (G4D61_06405, A0A0A6VHQ1)
  succinate + ATP + CoA = succinyl-CoA + ADP + phosphate [RHEA:17661]
  GTP + succinate + CoA = succinyl-CoA + GDP + phosphate [RHEA:22120]
